Rps6
Organism: Rattus norvegicus (translated from human by orthology)
Evidence: text mining, prediction, high-throughput screens or automatic expansion of pathway diagrams; not curated as such by hand
Identifier: P62755
Protein name: Small ribosomal subunit protein eS6

Text-mined or predicted regulation:
- A0A8I6G4B8 acts on Rps6 [REACH; PMID 23565163, 23700540, 29143288]
- Eif4ebp1 (Eukaryotic translation initiation factor 4E-binding protein 1) acts on Rps6 [REACH; PMID 25423127, 26849807, 32781001]
- Ins1 (Insulin-1) acts on Rps6 [REACH; PMID 23565163, 23700540, 29143288]
- A6HLV7 acts on Rps6 [REACH; PMID 28174684]
- A6HRG9 acts on Rps6 [REACH; PMID 26608079]
- A6J4J4 acts on Rps6 [NetworKIN; PMID 17570479]
- Bdnf (Neurotrophic factor BDNF precursor form) acts on Rps6 [REACH; PMID 29143288]
- Cd200r1 (Cell surface glycoprotein CD200 receptor 1) acts on Rps6 [REACH; PMID 33780466]
- Cd200r1l acts on Rps6 [REACH; PMID 33780466]
- Dram1 acts on Rps6 [REACH; PMID 30902093]
- Egf acts on Rps6 [BEL-Large-Corpus; PMID 17081983]
- Hras (GTPase HRas) acts on Rps6 [BEL-Large-Corpus; PMID 17922028]
- Ifng (Interferon gamma) acts on Rps6 [REACH; PMID 15051500]
- Klrk1 acts on Rps6 [REACH; PMID 29892299]
- Loxl2 acts on Rps6 [REACH; PMID 34307505]
- Prkca acts on Rps6 [NetworKIN; PMID 17570479]
- Prkdc acts on Rps6 [NetworKIN; PMID 17570479]
- Tfrc acts on Rps6 [REACH; PMID 23593290]
- Tsc2 acts on Rps6 [REACH; PMID 12403809]
- Signalling regulators without a cited paper, each acts on Rps6: Pten, Sftpd [REACH]
- Zbtb4 (Zinc finger and BTB domain-containing protein 4) induces transcription of Rps6 [ExTRI; PMID 20144594]
- Transcription factors without a cited paper, each regulates transcription of Rps6: A0A8I6ASJ8, A6HJD2, A6HTZ6, A6J8V5, A6JL60, A6JMJ5, Gtf2b, Taf1, Tbp [ENCODE-proximal]; Brf2, Elk1 [ReMap, DoRothEA confidence D]; Ets1, Spi1 [PAZAR, DoRothEA confidence D]
- Phosphorylation at Ser6 by Rps6kb1 [REACH; PMID 22408430, 24578720, 30034573, 34247625]; Eif4ebp1 [REACH; PMID 26849807, 32781001]; Mtor [REACH; PMID 32284332]; Loxl2 [REACH; PMID 34307505]; A0A8I6G664 [REACH]; Eif4e [REACH]; Pten [REACH]
- Phosphorylation at Ser235 by Rps6 [REACH; PMID 23392671, 23593290, 23903755, 29950673, 30595123]; Ins1 [REACH; PMID 23565163, 29143288]; A0A8I6G4B8 [REACH; PMID 23565163, 29143288]; Egf [BEL-Large-Corpus; PMID 17081983]; Hras [BEL-Large-Corpus; PMID 17922028]; Bdnf [REACH; PMID 29143288]; Tfrc [REACH; PMID 23593290]; Ifng [REACH; PMID 15051500]; Tsc2 [REACH; PMID 12403809]; Rplp0 [Sparser; PMID 25167228]
- Phosphorylation at Ser236 by Rps6 [REACH; PMID 23392671, 23593290, 23903755, 29950673]; Ins1 [REACH; PMID 23565163, 29143288]; A0A8I6G4B8 [REACH; PMID 23565163, 29143288]; Dram1 [REACH; PMID 30902093]; Egf [BEL-Large-Corpus; PMID 17081983]; Bdnf [REACH; PMID 29143288]; Tfrc [REACH; PMID 23593290]; Ifng [REACH; PMID 15051500]; Tsc2 [REACH; PMID 12403809]; Rplp0 [Sparser; PMID 25167228]; A6HRG9 [REACH; PMID 26608079]; Cd200r1 [REACH; PMID 33780466]; Cd200r1l [REACH; PMID 33780466]
- Phosphorylation at Ser240 by Mtor [REACH; PMID 25423127, 31658955]; Rps6 [REACH; PMID 23392671, 27312851]; Rps6kb2 [REACH; PMID 21890410]; Eif4ebp1 [REACH; PMID 25423127]; Ins1 [REACH; PMID 23700540]; A0A8I6G4B8 [REACH; PMID 23700540]; A6HLV7 [REACH; PMID 28174684]; Klrk1 [REACH; PMID 29892299]; Egf [BEL-Large-Corpus; PMID 17081983]; Prkca [KEA; PMID 17570479]; Prkcd [PhosphoNetworks]; Sftpd [REACH]
- Phosphorylation at Ser242 by Prkca [KEA; PMID 17570479]
- Phosphorylation at Ser244 by Mtor [REACH; PMID 25423127, 31658955]; Rps6kb2 [REACH; PMID 21890410]; Eif4ebp1 [REACH; PMID 25423127]; Ins1 [REACH; PMID 23700540]; A0A8I6G4B8 [REACH; PMID 23700540]; Dram1 [REACH; PMID 30902093]; A6HLV7 [REACH; PMID 28174684]; Rps6 [REACH; PMID 23392671]; Klrk1 [REACH; PMID 29892299]; Prkca [KEA; PMID 17570479]
- Phosphorylation at Ser247 by Rps6kb1 [REACH, Reactome, Sparser; PMID 22530122, 33469301]; A0A8I6GCP2 [RLIMS-P; PMID 24616378]; A6J4J4 [KEA; PMID 17570479]; Prkca [KEA; PMID 17570479]; Prkdc [KEA; PMID 17570479]